FMN biosynthesis in Acetobacter lovaniensis

Class: Cofactor biosynthesis. Proteins placed by automatic annotation (unreviewed entries).

Sub-pathway: FMN from riboflavin (ATP route)
Step 1 of 1: riboflavin kinase (EC 2.7.1.26); FAD synthase (EC 2.7.7.2). Genes: HNR55_000509 (A0A841QC14)
  riboflavin + ATP = FMN + ADP + H(+) [RHEA:14357]
  FMN + ATP + H(+) = FAD + diphosphate [RHEA:17237]
